# RNA polymerase - Pandoraea sputorum
KEGG pathway pspu03020
Organism: Pandoraea sputorum (Prokaryotes > Bacteria > Betaproteobacteria > Pandoraea)
Genes are placed on KEGG's reference pathway by orthology. The organism may not use every step.
Only part of this genome's gene assignments is listed here.
Class: Genetic Information Processing > Transcription

Genes
  NA29_02645: DNA-directed RNA polymerase subunit alpha [K03040; EC 2.7.7.6]
  NA29_02920: DNA-directed RNA polymerase subunit beta [K03043; EC 2.7.7.6]
  NA29_02915: DNA-directed RNA polymerase subunit beta' [K03046; EC 2.7.7.6]
  NA29_13120: DNA-directed RNA polymerase subunit omega [K03060; EC 2.7.7.6]
